Organism: Nitrosospira multiformis ATCC 25196. Proteins placed by automatic annotation (unreviewed entries).

Sub-pathway: L-tryptophan from chorismate
Step 1 of 5: anthranilate synthase (EC 4.1.3.27). Genes: trpE (Nmul_A2369, Q2Y6G3)
  chorismate + L-glutamine = anthranilate + pyruvate + L-glutamate + H(+) [RHEA:21732]
Step 4 of 5: indole-3-glycerol-phosphate synthase (EC 4.1.1.48). Genes: trpC (Nmul_A2562, Q2Y5X0)
  1-(2-carboxyphenylamino)-1-deoxy-D-ribulose 5-phosphate + H(+) = (1S,2R)-1-C-(indol-3-yl)glycerol 3-phosphate + CO2 + H2O [RHEA:23476]

Pathway: L-tryptophan biosynthesis (amino-acid biosynthesis) in Nitrosospira multiformis ATCC 25196.
